MapMan bin: Protein translocation > endoplasmic reticulum > GET post-translational insertion system > receptor component GET2
Species: Cucumis sativus
Database: MapMan bin assignment (MapMan store resource 536)
Identifier: 23.3.2.1
Parent bin: Protein translocation > endoplasmic reticulum > GET post-translational insertion system

Genes assigned to this bin (2):
- csav3_2g031120
- csav3_3g025090
